# Solute transport > channels > anion channel (QUAC/ALMT)

Organism: Triticum dicoccoides
Source: MapMan bin assignment (PLAZA 5.0)

Genes assigned to this bin (14):
LOC119317408 LOC119320299 LOC119364248 TRIDC2AG043170 TRIDC2AG058150 TRIDC2BG061100 TRIDC3AG019690 TRIDC6AG044400 TRIDC6BG052110 TRIDC7AG026400 TRIDC7AG028010 TRIDC7AG047750 TRIDC7BG018820 TRIDC7BG039760

Identifier: 24.3.11
Parent bin: Solute transport > channels
